# Acarbose and validamycin biosynthesis - Anaeromyxobacter oryzae
KEGG pathway aory00525
Organism: Anaeromyxobacter oryzae (Prokaryotes > Bacteria > Myxococcota > Anaeromyxobacter)
The steps and any description are KEGG's general ones. This genome's genes are matched to them by orthology.
Class: Metabolism > Biosynthesis of other secondary metabolites

[Reactions]
D-Glucose 1-phosphate => dTDP-glucose. dTTP + D-Glucose 1-phosphate <=> Diphosphate + dTDP-glucose (R02328, EC 2.7.7.24). Catalysed by glucose-1-phosphate thymidylyltransferase: rmlA (AMOR_24140).
dTDP-glucose => dTDP-4-oxo-6-deoxy-D-glucose. dTDP-glucose <=> dTDP-4-oxo-6-deoxy-D-glucose + H2O (R06513, EC 4.2.1.46). Catalysed by dTDP-glucose 4,6-dehydratase: AMOR_57810, AMOR_24120.
